Oocyte meiosis - Crotalus tigris (Tiger rattlesnake)
KEGG pathway ctig04114
Organism: Crotalus tigris (Tiger rattlesnake) (Eukaryotes > Animals > Reptiles > Squamata)
Genes are placed on KEGG's reference pathway by orthology. The organism may not use every step.
Class: Cellular Processes > Cell growth and death

[Interactions and regulation (reference wiring, genes placed by orthology)]
- 120311349 [INS] activates IGF1R.
- IGF1 activates IGF1R.
- Progesterone is linked to PGR, AR and AURKA (relation type not given).
- AURKA activates CPEB1 group (CPEB1, CPEB4, 120304927 [CPEB], 120306908 [CPEB]) by phosphorylation.
- PRKACB/120309375 [PKA] inhibits CDC25C by phosphorylation.
- CDC25C activates CDK1 by dephosphorylation.
- PLK1 activates CPEB1 group by phosphorylation.
- MOS activates MAP2K1 by phosphorylation.
- MOS inhibits PKMYT1 by phosphorylation.
- MAP2K1 activates MAPK1/120304407 [ERK] by phosphorylation.
- MAPK1/120304407 [ERK] activates RPS6KA6 group (RPS6KA6, RPS6KA1, RPS6KA3, 120308075 [RPS6KA]) by phosphorylation.
- RPS6KA6 group activates BUB1 by phosphorylation.
- RPS6KA6 group inhibits PKMYT1 by phosphorylation.
- PKMYT1 inhibits CDK1 by phosphorylation.
- BUB1 activates MAD2L1/MAD1L1/MAD2L2.
- BUB1 acts indirectly on SGO1.
- MAD2L1/MAD1L1/MAD2L2 inhibits ANAPC1 group (ANAPC1, ANAPC2, CDC27, ANAPC4, ANAPC5, CDC16, ANAPC7, CDC23, ANAPC10, ANAPC11, CDC26, ANAPC13, ANAPC15, ANAPC16) by phosphorylation.
- SGO1 binds the complex of PPP2R5E group (PPP2R5E, PPP2R5D, PPP2R5B, PPP2R5A, PPP2R5C) + PPP2R1A/PPP2CB/PPP2CA.
- The complex of PPP2R5E group + PPP2R1A/PPP2CB/PPP2CA activates REC8.
- The complex of SPDYA/SPDYC + CDK1 activates CDC25C by phosphorylation.
- CDK2 activates CDC25C by phosphorylation.
- CALM2 group (CALM2, CALM3, CALM1, CALML6, CALML4, 120317093 [CALM]) activates PPP3CC/PPP3CA/PPP3R1 and CAMK2A group (CAMK2A, CAMK2B, CAMK2G, CAMK2D).
- PPP3CC/PPP3CA/PPP3R1 activates the complex of ANAPC1 group + CDC20 by dephosphorylation.
- The complex of ANAPC1 group + CDC20 inhibits PTTG1 and CCNB1 by ubiquitination.
- PTTG1 inhibits ESPL1.
- ESPL1 inhibits REC8.
- CAMK2A group inhibits FBXO43 and CDC25C by phosphorylation.
- FBXO43 inhibits CDC20.
- The complex of RBX1/CUL1/SKP1 + FBXW11/BTRC inhibits FBXO5.
- FBXO5 inhibits CDC20.
- YWHAZ group (YWHAZ, YWHAQ, YWHAB, YWHAE, YWHAG) dissociates from CDC25C.
- MAPK13 group (MAPK13, MAPK14, MAPK11, MAPK12) activates CDC25C by phosphorylation.
- PPP1CB/PPP1CA/PPP1CC activates CDC25C by dephosphorylation.
- The complex of RBX1/CUL1/SKP1 + FBXW11/BTRC inhibits FBXO43.
- The complex of CCNE1/CCNE2 + CDK2 inhibits ANAPC1 group by phosphorylation.
- PPP2R1A/PPP2CB/PPP2CA activates FBXO43 by dephosphorylation.
- PLK1 inhibits FBXO43 by phosphorylation.
- The complex of RBX1/CUL1/SKP1 + FBXW11/BTRC inhibits FBXO43.
- CDK1 activates SLK, CDC25C and CPEB1 group by phosphorylation.
- SLK activates PLK1 by phosphorylation.
- PLK1 activates CDC25C by phosphorylation.
- The complex of ANAPC1 group + CDC20 inhibits PTTG1 by ubiquitination.
- The complex of CCNB1 + CDK1 inhibits FBXO43 by phosphorylation.

[Genes]
- CDK1 (120318546): cyclin-dependent kinase 1 [K02087; EC 2.7.11.22, 2.7.11.23]
- BUB1 (120297824): mitotic checkpoint serine\/threonine-protein kinase BUB1 isoform X1 [K02178; EC 2.7.11.1]
- CALM2 (120299563): calmodulin-2 [K02183]
- CALM3 (120299854): calmodulin-3 [K02183]
- CALM1 (120309567): calmodulin-1 [K02183]
- 120317093: calmodulin-1-like [K02183]
- CALML6 (120319244): calmodulin-like protein 6 [K02183]
- CALML4 (120320134): calmodulin-like protein 4 [K02183]
- CDK2 (120300596): cyclin-dependent kinase 2 [K02206; EC 2.7.11.22]
- ESPL1 (120303304): separin [K02365; EC 3.4.22.49]
- MAD2L1 (120297507): mitotic spindle assembly checkpoint protein MAD2 [K02537]
- 120304927: cytoplasmic polyadenylation element-binding protein [K02602]
- CPEB1 (120306386): cytoplasmic polyadenylation element-binding protein [K02602]
- 120306908: cytoplasmic polyadenylation element-binding protein [K02602]
- CPEB4 (120311932): cytoplasmic polyadenylation element-binding protein [K02602]
- SKP1 (120305515): S-phase kinase-associated protein 1 isoform X1 [K03094]
- CUL1 (120316551): cullin-1 isoform X1 [K03347]
- ANAPC1 (120299610): anaphase-promoting complex subunit 1 [K03348]
- ANAPC2 (120308609): anaphase-promoting complex subunit 2 [K03349]
- CDC27 (120315076): anaphase-promoting complex subunit 3 [K03350]
- ANAPC4 (120316189): anaphase-promoting complex subunit 4 [K03351]
- ANAPC5 (120316794): anaphase-promoting complex subunit 5 [K03352]
- CDC16 (120310582): anaphase-promoting complex subunit 6 [K03353]
- ANAPC7 (120316727): anaphase-promoting complex subunit 7 [K03354]
- CDC23 (120304017): anaphase-promoting complex subunit 8 [K03355]
- ANAPC10 (120306206): anaphase-promoting complex subunit 10 [K03357]
- ANAPC11 (120308520): anaphase-promoting complex subunit 11 [K03358]
- CDC26 (120298861): anaphase-promoting complex subunit 12 [K03359]
- FBXW11 (120301810): F-box/WD repeat-containing protein 11 isoform X1 [K03362]
- BTRC (120302583): F-box/WD repeat-containing protein 1A isoform X1 [K03362]
- CDC20 (120299027): cell division cycle 20, cofactor of APC complex [K03363]
- PPP2R1A (120298685): serine/threonine-protein phosphatase 2A 65 kDa regulatory subunit A alpha isoform [K03456]
- RBX1 (120304681): E3 ubiquitin-protein ligase RBX1 [K03868; EC 2.3.2.32]
- PRKACB (120297855): cAMP-dependent protein kinase catalytic subunit beta isoform X1 [K04345; EC 2.7.11.11]
- 120309375: cAMP-dependent protein kinase catalytic subunit alpha-like [K04345; EC 2.7.11.11]
- PPP3CC (120312925): serine/threonine-protein phosphatase 2B catalytic subunit gamma isoform isoform X1 [K04348; EC 3.1.3.16]
- PPP3CA (120316109): serine/threonine-protein phosphatase 2B catalytic subunit alpha isoform isoform X1 [K04348; EC 3.1.3.16]
- MOS (120311673): proto-oncogene serine\/threonine-protein kinase mos [K04367; EC 2.7.11.1]
- MAP2K1 (120320137): dual specificity mitogen-activated protein kinase kinase 1 [K04368; EC 2.7.12.2]
- MAPK1 (120303124): mitogen-activated protein kinase 1 [K04371; EC 2.7.11.24]
- 120304407: mitogen-activated protein kinase 1-like [K04371; EC 2.7.11.24]
- RPS6KA6 (120302875): ribosomal protein S6 kinase alpha-6 isoform X1 [K04373; EC 2.7.11.1]
- RPS6KA1 (120304080): ribosomal protein S6 kinase alpha-1 isoform X1 [K04373; EC 2.7.11.1]
- 120308075: ribosomal protein S6 kinase alpha-2 isoform X1 [K04373; EC 2.7.11.1]
- RPS6KA3 (120314296): ribosomal protein S6 kinase alpha-3 isoform X1 [K04373; EC 2.7.11.1]
- PPP2CB (120303758): serine/threonine-protein phosphatase 2A catalytic subunit beta isoform [K04382; EC 3.1.3.16]
- PPP2CA (120305511): serine/threonine-protein phosphatase 2A catalytic subunit alpha isoform isoform X1 [K04382; EC 3.1.3.16]
- MAPK13 (120298965): mitogen-activated protein kinase 13 [K04441; EC 2.7.11.24]
- MAPK14 (120298976): mitogen-activated protein kinase 14 isoform X1 [K04441; EC 2.7.11.24]
- MAPK11 (120306032): mitogen-activated protein kinase 11 isoform X1 [K04441; EC 2.7.11.24]
- MAPK12 (120306038): mitogen-activated protein kinase 12 isoform X1 [K04441; EC 2.7.11.24]
- CAMK2A (120306873): calcium/calmodulin-dependent protein kinase type II subunit alpha isoform X1 [K04515; EC 2.7.11.17]
- CAMK2B (120313925): calcium/calmodulin-dependent protein kinase type II subunit beta isoform X1 [K04515; EC 2.7.11.17]
- CAMK2G (120315521): calcium/calmodulin-dependent protein kinase type II subunit gamma isoform X1 [K04515; EC 2.7.11.17]
- CAMK2D (120316087): calcium/calmodulin-dependent protein kinase type II subunit delta isoform X1 [K04515; EC 2.7.11.17]
- 120311349: insulin [K04526]
- ITPR1 (120304039): inositol 1,4,5-trisphosphate receptor type 1 isoform X1 [K04958]
- ITPR2 (120314459): inositol 1,4,5-triphosphate receptor type 2 [K04959]
- ITPR3 (120299035): inositol 1,4,5-triphosphate receptor type 3 [K04960]
- IGF1R (120316466): insulin-like growth factor 1 receptor isoform X1 [K05087; EC 2.7.10.1]
- IGF1 (120305865): insulin-like growth factor 1 [K05459]
- 120296831: 1-phosphatidylinositol 4,5-bisphosphate phosphodiesterase zeta-1-like isoform X1 [K05861; EC 3.1.4.11]
- PLCZ1 (120319573): 1-phosphatidylinositol 4,5-bisphosphate phosphodiesterase zeta-1 [K05861; EC 3.1.4.11]
- CDC25C (120304014): M-phase inducer phosphatase 3 isoform X1 [K05867; EC 3.1.3.48]
- CCNB1 (120303845): G2/mitotic-specific cyclin-B1 [K05868]
- PPP3R1 (120310669): calcineurin subunit B type 1 isoform X1 [K06268]
- PPP1CB (120305346): serine/threonine-protein phosphatase PP1-beta catalytic subunit isoform X1 [K06269; EC 3.1.3.16]
- PPP1CA (120306948): serine/threonine-protein phosphatase PP1-alpha catalytic subunit [K06269; EC 3.1.3.16]
- PPP1CC (120316695): serine/threonine-protein phosphatase PP1-gamma catalytic subunit isoform X1 [K06269; EC 3.1.3.16]
- CCNE1 (120300939): G1/S-specific cyclin-E1 [K06626]
- CCNE2 (120310345): G1/S-specific cyclin-E1 [K06626]
- YWHAE (120319420): 14-3-3 protein epsilon [K06630]
- PLK1 (120310832): serine\/threonine-protein kinase PLK1 [K06631; EC 2.7.11.21]
- PKMYT1 (120309030): membrane-associated tyrosine- and threonine-specific cdc2-inhibitory kinase [K06633; EC 2.7.11.1]
- PTTG1 (120308043): securin [K06635]
- SMC1B (120307110): structural maintenance of chromosome 1 [K06636]
- SMC1A (120311299): structural maintenance of chromosome 1 [K06636]
- SMC3 (120313033): structural maintenance of chromosome 3 (chondroitin sulfate proteoglycan 6) [K06669]
- MAD1L1 (120315710): mitotic spindle assembly checkpoint protein MAD1 [K06679]
- ADCY1 (120312767): adenylate cyclase type 1 isoform X1 [K08041; EC 4.6.1.1]
- ADCY2 (120301698): adenylate cyclase type 2 isoform X1 [K08042; EC 4.6.1.1]
- ADCY3 (120309099): adenylate cyclase type 3 isoform X1 [K08043; EC 4.6.1.1]
- ADCY4 (120314849): adenylate cyclase type 4 isoform X1 [K08044; EC 4.6.1.1]
- ADCY5 (120311904): adenylate cyclase type 5 [K08045; EC 4.6.1.1]
- ADCY6 (120302331): adenylate cyclase type 6 isoform X1 [K08046; EC 4.6.1.1]
- ADCY7 (120312119): adenylate cyclase type 7 isoform X1 [K08047; EC 4.6.1.1]
- ADCY8 (120304822): adenylate cyclase type 8 isoform X1 [K08048; EC 4.6.1.1]
- ADCY9 (120315776): adenylate cyclase type 9 [K08049; EC 4.6.1.1]
- PGR (120305933): progesterone receptor isoform X1 [K08556]
- AR (120318105): androgen receptor [K08557]
- SPDYA (120305345): speedy [K08694]
- SPDYC (120318549): speedy [K08694]
- SLK (120316289): STE20-like serine\/threonine-protein kinase isoform X1 [K08836; EC 2.7.11.1]
- FBXO5 (120314806): F-box protein 5 [K10292]
- FBXO43 (120301514): F-box protein 43 [K10318]
- AURKA (120307946): aurora kinase A [K11481; EC 2.7.11.1]
- SGO1 (120310460): shugoshin-like 1 [K11580]
- PPP2R5E (120297154): serine/threonine-protein phosphatase 2A 56 kDa regulatory subunit epsilon isoform isoform X1 [K11584]
- PPP2R5D (120299569): serine/threonine-protein phosphatase 2A 56 kDa regulatory subunit delta isoform isoform X1 [K11584]
- PPP2R5B (120314903): serine/threonine-protein phosphatase 2A 56 kDa regulatory subunit beta isoform [K11584]
- PPP2R5A (120315374): serine/threonine-protein phosphatase 2A 56 kDa regulatory subunit alpha isoform isoform X1 [K11584]
- PPP2R5C (120317864): serine/threonine-protein phosphatase 2A 56 kDa regulatory subunit gamma isoform isoform X1 [K11584]
- ANAPC13 (120315553): anaphase-promoting complex subunit 13 [K12456]
- REC8 (120305774): meiotic recombination protein REC8, animal type [K13054]
- STAG3 (120307575): cohesin complex subunit SA-3 [K13055]
- MAD2L2 (120313266): mitotic spindle assembly checkpoint protein MAD2B [K13728]
- YWHAZ (120301487): 14-3-3 protein beta/theta/zeta [K16197]
- YWHAQ (120302859): 14-3-3 protein beta/theta/zeta [K16197]
- YWHAB (120311616): 14-3-3 protein beta/theta/zeta [K16197]
- YWHAG (120304265): 14-3-3 protein gamma/eta [K16198]
- ANAPC15 (120320221): anaphase-promoting complex subunit 15 [K25228]
- ANAPC16 (120299653): anaphase-promoting complex subunit 16 [K25229]
